One subsystem of EMBL GEMs Treponema caldarium DSM 7334, a genome-scale metabolic model of Treponema caldarium DSM 7334: 8 reactions and 11 genes.
The model file names no subsystems; reactions are grouped by the subsystem or pathway that their identifiers have in BiGG, VMH, KEGG or MetaCyc, so a group may be only a fragment of its pathway.

1. Alanine racemase, EC 5.1.1.1
   L-Alanine <=> D-Alanine  (cytosol)
   Genes: WP_013969883.1

2. L-alanine transaminase, EC 2.6.1.2
   2-Oxoglutarate + L-Alanine <=> L-Glutamate + Pyruvate  (cytosol)
   Genes: WP_013968391.1 or WP_013968673.1 or WP_013968789.1

3. Aspartate transaminase, EC 2.6.1.1
   2-Oxoglutarate + L-Aspartate <=> L-Glutamate + Oxaloacetate  (cytosol)
   Genes: WP_013968778.1 or WP_013968789.1 or WP_013969385.1 or WP_013969774.1

4. E L-alanine-alpha-keto acid aminotransferase, EC 2.6.1.12
   L-Alanine + Oxaloacetate <=> L-Aspartate + Pyruvate  (cytosol)
   Genes: WP_013968789.1

5. Asparagine synthetase, EC 6.3.1.1
   L-Aspartate + ATP + Ammonium => AMP + L-Asparagine + H+ + Diphosphate  (cytosol)
   Genes: WP_013968390.1

6. L-asparaginase, EC 3.5.1.38
   L-Asparagine + H2O => L-Aspartate + Ammonium  (cytosol)
   Genes: WP_013968414.1

7. L-aspartase, EC 4.3.1.1
   L-Aspartate => Fumarate + Ammonium  (cytosol)
   Genes: WP_013969299.1

8. Aspartate semialdehyde dehydrogenase  irreversible, EC 1.2.1.11
   4-Phospho-L-aspartate + H+ + Nicotinamide adenine dinucleotide phosphate - reduced => L-Aspartate 4-semialdehyde + Nicotinamide adenine dinucleotide phosphate + Phosphate  (cytosol)
   Genes: WP_013968411.1

Genes: WP_013969883.1, WP_013968391.1, WP_013968673.1, WP_013968789.1, WP_013968411.1, WP_013968414.1, WP_013968390.1, WP_013969299.1, WP_013968778.1, WP_013969385.1, WP_013969774.1

Subsystem: Alanine and Aspartate Metabolism